Organism: Deefgea piscis D17, genome GCF_013284055.1 (Betaproteobacteria); 7 of 8 orthologous groups of one pathway present.

- PlsC, 1-acyl-sn-glycerol-3-phosphate acyltransferase (COG0204; EC 2.3.1.51): HQN60_RS02855 (WP_173532259.1, 246 aa), HQN60_RS07590 (WP_173533081.1, 270 aa), HQN60_RS07920 (WP_173533139.1, 245 aa), HQN60_RS11035 (WP_173533695.1, 191 aa), HQN60_RS13710 (WP_173534185.1, 626 aa)
  a 1-acyl-sn-glycero-3-phosphate + an acyl-CoA = a 1,2-diacyl-sn-glycero-3-phosphate + CoA
- CdsA, CDP-diglyceride synthetase (COG0575; EC 2.7.7.41): HQN60_RS14585 (WP_173534350.1, 275 aa)
  a 1,2-diacyl-sn-glycero-3-phosphate + CTP + H(+) = a CDP-1,2-diacyl-sn-glycerol + diphosphate
- Cls, Phosphatidylserine/phosphatidylglycerophosphate/cardiolipin synthase (COG1502; EC 2.7.8.8): HQN60_RS05660 (WP_173532746.1, 474 aa), HQN60_RS12700 (WP_173533998.1, 386 aa), HQN60_RS15160 (WP_217390158.1, 446 aa)
  a CDP-1,2-diacyl-sn-glycerol + L-serine = a 1,2-diacyl-sn-glycero-3-phospho-L-serine + CMP + H(+)
- Psd, Phosphatidylserine decarboxylase (COG0688; EC 4.1.1.65): HQN60_RS08330 (WP_173533210.1, 280 aa)
  a 1,2-diacyl-sn-glycero-3-phospho-L-serine + H(+) = a 1,2-diacyl-sn-glycero-3-phosphoethanolamine + CO2
- PgsA, Phosphatidylglycerophosphate synthase (COG0558; EC 2.7.8.5): HQN60_RS13410 (WP_173534130.1, 190 aa)
  a CDP-1,2-diacyl-sn-glycerol + sn-glycerol 3-phosphate = a 1,2-diacyl-sn-glycero-3-phospho-(1'-sn-glycero-3'-phosphate) + CMP + H(+)
- PgpA, Phosphatidylglycerophosphatase A (COG1267; EC 3.1.3.27): HQN60_RS13400 (WP_173534128.1, 164 aa)
  a 1,2-diacyl-sn-glycero-3-phospho-(1'-sn-glycero-3'-phosphate) + H2O = a 1,2-diacyl-sn-glycero-3-phospho-(1'-sn-glycerol) + phosphate
- PgpB, Membrane-associated phospholipid phosphatase (COG0671; EC 3.1.3.27): HQN60_RS05535 (WP_173532722.1, 211 aa)
  a 1,2-diacyl-sn-glycero-3-phospho-(1'-sn-glycero-3'-phosphate) + H2O = a 1,2-diacyl-sn-glycero-3-phospho-(1'-sn-glycerol) + phosphate
Not found in this genome: PlsB (COG2937)

Pathway or system: Phospholipid biosynthesis.
